Carbon fixation pathways in prokaryotes - Borrelia tanukii
KEGG pathway batn00720
Organism: Borrelia tanukii (Prokaryotes > Bacteria > Spirochaetota > Borreliella)
Projected from a reference pathway through KEGG orthologs, so not all of it need apply to this organism.
Only part of this genome's gene assignments is listed here.
Class: Metabolism > Energy metabolism

Reactions
* Acetyl-CoA <=> Acetyl phosphate. Acetyl-CoA + Orthophosphate <=> CoA + Acetyl phosphate (R00230, EC 2.3.1.8). Catalysed by phosphate acetyltransferase: pta (QIA26_03450).

Modules complete in this genome
* Phosphate acetyltransferase-acetate kinase pathway, acetyl-CoA => acetate (M00579)
